EMBL GEMs Sporanaerobacter acetigenes DSM 13106: Nucleotide Salvage Pathway
Organism: Sporanaerobacter acetigenes DSM 13106
87 reactions and 43 genes.
The model file names no subsystems; reactions are grouped by the subsystem or pathway that their identifiers have in BiGG, VMH, KEGG or MetaCyc, so a group may be only a fragment of its pathway.

- AMP + ATP ⇌ 2 ADP in the cytosol. Adenylate kinase (EC 2.7.4.3), encoded by WP_072745320.1.
- AMP + GTP ⇌ ADP + GDP in the cytosol. Adentylate kinase (GTP) (EC 2.7.4.4), encoded by WP_072745320.1.
- ATP + H+ + H2O → ITP + Ammonium in the cytosol. ATP amine hydrolysis (spontaneous) (EC 3.5.4.18), spontaneous (no gene).
- AMP + ITP ⇌ ADP + IDP in the cytosol. Adentylate kinase (ITP), encoded by WP_072745320.1.
- H2O + ITP → H+ + IDP + Phosphate in the cytosol. Nucleoside-triphosphatase (ITP) (EC 3.6.1.5), encoded by WP_072744532.1.
- H2O + ITP → H+ + IMP + Diphosphate in the cytosol. Nucleoside triphosphate pyrophosphorylase (itp) (EC 3.6.1.8), encoded by WP_072742522.1 or WP_072744658.1.
- H2O + IMP → Inosine + Phosphate in the cytosol. 5'-nucleotidase (IMP) (EC 3.1.3.5), encoded by WP_072745134.1.
- Inosine + Phosphate ⇌ Hypoxanthine + Alpha-D-Ribose 1-phosphate in the cytosol. Purine-nucleoside phosphorylase (Inosine) (EC 2.4.2.15), encoded by WP_072744427.1.
- H2O + Hypoxanthine + Nicotinamide adenine dinucleotide → H+ + Nicotinamide adenine dinucleotide - reduced + Xanthine in the cytosol. Hypoxanthine dehydrogenase (EC 1.17.1.4), encoded by WP_072745043.1 or WP_084604285.1.
- Phosphate + Xanthosine ⇌ Alpha-D-Ribose 1-phosphate + Xanthine in the cytosol. Purine-nucleoside phosphorylase (Xanthosine) (EC 2.4.2.1), encoded by WP_072744427.1.
- Adenosine + Phosphate ⇌ Adenine + Alpha-D-Ribose 1-phosphate in the cytosol. Purine-nucleoside phosphorylase (Adenosine) (EC 2.4.2.1), encoded by WP_072744427.1.
- Adenine + H+ + H2O → Hypoxanthine + Ammonium in the cytosol. Adenine deaminase (EC 3.5.4.2), encoded by WP_072745041.1 or WP_072745093.1.
- Hypoxanthine + 5-Phospho-alpha-D-ribose 1-diphosphate → IMP + Diphosphate in the cytosol. Hypoxanthine phosphoribosyltransferase (Hypoxanthine) (EC 2.4.2.8), encoded by WP_072744069.1 or WP_072744667.1.
- Deoxyinosine + Phosphate ⇌ 2-Deoxy-D-ribose 1-phosphate + Hypoxanthine in the cytosol. Purine-nucleoside phosphorylase (Deoxyinosine) (EC 2.4.2.4), encoded by WP_072744427.1.
- Deoxyuridine + Phosphate ⇌ 2-Deoxy-D-ribose 1-phosphate + Uracil in the cytosol. Deoxyuridine phosphorylase (EC 2.4.2.4), encoded by WP_072744427.1 or WP_072744464.1.
- Deoxyadenosine + Phosphate ⇌ 2-Deoxy-D-ribose 1-phosphate + Adenine in the cytosol. Purine-nucleoside phosphorylase (Deoxyadenosine) (EC 2.4.2.1), encoded by WP_072744427.1.
- Deoxyguanosine + Phosphate ⇌ 2-Deoxy-D-ribose 1-phosphate + Guanine in the cytosol. Purine-nucleoside phosphorylase (Deoxyguanosine) (EC 2.4.2.4), encoded by WP_072744427.1.
- Phosphate + Thymidine ⇌ 2-Deoxy-D-ribose 1-phosphate + Thymine in the cytosol. Thymidine phosphorylase (EC 2.4.2.4), encoded by WP_072744464.1.
- Guanine + H+ + H2O → Ammonium + Xanthine in the cytosol. Guanine deaminase (EC 3.5.4.3), encoded by WP_072743688.1 or WP_072745004.1.
- H2O + Nicotinamide adenine dinucleotide + Xanthine → H+ + Nicotinamide adenine dinucleotide - reduced + Urate in the cytosol. Xanthine dehydrogenase (EC 1.17.1.4), encoded by WP_072745043.1 or WP_084604285.1.
- 5-Phospho-alpha-D-ribose 1-diphosphate + Xanthine → Diphosphate + Xanthosine 5'-phosphate in the cytosol. Xanthine phosphoribosyltransferase (EC 2.4.2.8), encoded by WP_072744899.1.
- H2O + Xanthosine 5'-phosphate → Phosphate + Xanthosine in the cytosol. 5'-nucleotidase (XMP) (EC 3.1.3.5), encoded by WP_072745134.1.
- Guanine + 5-Phospho-alpha-D-ribose 1-diphosphate → GMP + Diphosphate in the cytosol. Guanine phosphoribosyltransferase (EC 2.4.2.8), encoded by WP_072744069.1 or WP_072744667.1.
- ATP + GMP ⇌ ADP + GDP in the cytosol. Guanylate kinase (GMP:ATP) (EC 2.7.4.8), encoded by WP_072744523.1.
- GMP + H2O → Guanosine + Phosphate in the cytosol. 5'-nucleotidase (GMP) (EC 3.1.3.5), encoded by WP_072745134.1.
- Guanosine + Phosphate ⇌ Guanine + Alpha-D-Ribose 1-phosphate in the cytosol. Purine-nucleoside phosphorylase (Guanosine) (EC 2.4.2.15), encoded by WP_072744427.1.
- Phosphate + Uridine ⇌ Alpha-D-Ribose 1-phosphate + Uracil in the cytosol. Pyrimidine-nucleoside phosphorylase (uracil) (EC 2.4.2.3), encoded by WP_072744464.1.
- 5-Phospho-alpha-D-ribose 1-diphosphate + Uracil → Diphosphate + UMP in the cytosol. Uracil phosphoribosyltransferase (EC 2.4.2.9), encoded by WP_072742767.1 or WP_072744519.1.
- H2O + UMP → Phosphate + Uridine in the cytosol. 5'-nucleotidase (UMP) (EC 3.1.3.5), encoded by WP_072745134.1.
- ATP + Uridine → ADP + H+ + UMP in the cytosol. Uridine kinase  ATPUridine (EC 2.7.1.48), encoded by WP_072743172.1 or WP_072744112.1.
- ATP + UMP ⇌ ADP + UDP in the cytosol. UMP kinase (EC 2.7.4.4), encoded by WP_072744356.1 or WP_072744406.1.
- GTP + Uridine → GDP + H+ + UMP in the cytosol. Uridine kinase (GTP:Uridine) (EC 2.7.1.48), encoded by WP_072743172.1 or WP_072744112.1.
- Cytosine + H+ + H2O → Ammonium + Uracil in the cytosol. Cytosine deaminase (EC 3.5.4.1), encoded by WP_072743763.1.
- ATP + CMP ⇌ ADP + CDP in the cytosol. Cytidylate kinase (CMP) (EC 2.7.4.25), encoded by WP_072744406.1.
- CDP + Reduced thioredoxin → DCDP + H2O + Oxidized thioredoxin in the cytosol. Ribonucleoside-diphosphate reductase (CDP) (EC 1.17.4.1), encoded by WP_072744150.1 or WP_072744977.1.
- ATP + DCMP ⇌ ADP + DCDP in the cytosol. Cytidylate kinase (dCMP) (EC 2.7.4.25), encoded by WP_072744406.1.
- CDP + Glutaredoxin (reduced) → DCDP + Glutaredoxin (oxidized) + H2O in the cytosol. Ribonucleoside-diphosphate reductase (CDP) (glutaredoxin), no gene assigned.
- 2 GTP → 2 Diphosphate + Cyclic diguanosine monophosphate in the cytosol. Diguanylate cyclase, encoded by WP_072742849.1 or WP_072744609.1 or WP_072744868.1 or WP_072745397.1 or WP_072745403.1 or WP_084604229.1 or WP_084604274.1.
- GTP + H+ + H2O → Ammonium + XTP in the cytosol. GTP amine hydrolysis (spontaneous), spontaneous (no gene).
- H2O + XTP → H+ + Diphosphate + Xanthosine 5'-phosphate in the cytosol. Nucleoside triphosphate pyrophosphorylase (xtp) (EC 3.6.1.66), encoded by WP_072742522.1.
- H2O + 5-Phosphoguanylyl(3->5)guanosine → 2 GMP + H+ in the cytosol. Linear diguanylate phosphodiesterase, no gene assigned.
- ATP + H+ + Nicotinate D-ribonucleotide ⇌ Deamino-NAD+ + Diphosphate in the cytosol. Nicotinate-nucleotide adenylyltransferase (EC 2.7.7.18), encoded by WP_072743354.1.
- CMP + H2O → Cytidine + Phosphate in the cytosol. 5'-nucleotidase (CMP) (EC 3.1.3.91), encoded by WP_072745134.1.
- Cytidine + H+ + H2O → Ammonium + Uridine in the cytosol. Cytidine deaminase (EC 3.5.4.5), encoded by WP_072743442.1.
- ATP + Cytidine → ADP + CMP + H+ in the cytosol. ATP:cytidine 5'-phosphotransferase (EC 2.7.1.48), encoded by WP_072743172.1.
- Cytidine + GTP → CMP + GDP + H+ in the cytosol. Cytidine kinase (GTP) (EC 2.7.1.48), encoded by WP_072743172.1 or WP_072744112.1.
- AMP + H2O → Adenosine + Phosphate in the cytosol. 5'-nucleotidase (AMP) (EC 3.1.3.5), encoded by WP_072745134.1.
- Adenosine + ATP → ADP + AMP + H+ in the cytosol. Adenosine kinase (EC 2.7.1.74), encoded by WP_072745320.1.
- GTP + H2O → GDP + H+ + Phosphate in the cytosol. Nucleoside-triphosphatase (GTP) (EC 3.6.5.6), encoded by WP_072744532.1.
- CTP + H2O → CDP + H+ + Phosphate in the cytosol. Nucleoside-triphosphatase (CTP) (EC 3.6.1.5), encoded by WP_072744532.1.
- GTP + H2O → GMP + H+ + Diphosphate in the cytosol. Nucleoside triphosphate pyrophosphorylase (gtp) (EC 3.6.1.8), encoded by WP_072744658.1.
- CTP + H2O → CMP + H+ + Diphosphate in the cytosol. Nucleoside triphosphate pyrophosphorylase (ctp) (EC 3.6.1.8), encoded by WP_072744658.1.
- ATP + H2O → AMP + H+ + Diphosphate in the cytosol. Nucleoside triphosphate pyrophosphorylase (atp) (EC 3.6.1.8), encoded by WP_072744658.1.
- H+ + Phosphoenolpyruvate + UDP → Pyruvate + UTP in the cytosol. Pyruvate kinase(2) (EC 2.7.1.40), no gene assigned.
- H2O + UTP → H+ + Diphosphate + UMP in the cytosol. Nucleoside triphosphate pyrophosphorylase (utp) (EC 3.6.1.8), encoded by WP_072744658.1.
- Reduced thioredoxin + UTP → DUTP + H2O + Oxidized thioredoxin in the cytosol. Ribonucleoside triphosphate reductase  UTP (EC 1.17.4.2), encoded by WP_072743934.1.
- DUTP + H2O → DUMP + H+ + Diphosphate in the cytosol. DUTP diphosphatase (EC 3.6.1.23), encoded by WP_072744372.1 or WP_072745413.1.
- DUMP + H2O → Deoxyuridine + Phosphate in the cytosol. 5'-nucleotidase (dUMP) (EC 3.1.3.89), encoded by WP_072745134.1.
- ATP + Deoxyuridine → ADP + DUMP + H+ in the cytosol. Deoxyuridine kinase (ATP:Deoxyuridine) (EC 2.7.1.21), encoded by WP_072744175.1.
- DUMP + 5,10-Methylenetetrahydrofolate → 7,8-Dihydrofolate + DTMP in the cytosol. Thymidylate synthase (EC 2.1.1.45), encoded by WP_072745027.1.
- ATP + DTMP ⇌ ADP + DTDP in the cytosol. DTMP kinase (EC 2.7.4.9), encoded by WP_084604152.1.
- ATP + DTDP ⇌ ADP + DTTP in the cytosol. Nucleoside-diphosphate kinase (ATP:dTDP) (EC 2.7.4.6), no gene assigned.
- DTTP + H2O → DTMP + H+ + Diphosphate in the cytosol. Nucleoside triphosphate pyrophosphorylase (dttp) (EC 3.6.1.19), encoded by WP_072744658.1 or WP_072745413.1.
- DTMP + H2O → Phosphate + Thymidine in the cytosol. 5'-nucleotidase (dTMP) (EC 3.1.3.89), encoded by WP_072745134.1.
- ATP + Thymidine → ADP + DTMP + H+ in the cytosol. Thymidine kinase (ATP:thymidine) (EC 2.7.1.21), encoded by WP_072744175.1.
- ATP + DUMP ⇌ ADP + DUDP in the cytosol. Uridylate kinase (dUMP) (EC 2.7.4.9), encoded by WP_072744356.1 or WP_072744406.1 or WP_084604152.1.
- ATP + DUDP ⇌ ADP + DUTP in the cytosol. Nucleoside-diphosphate kinase (ATP:dUDP) (EC 2.7.4.6), no gene assigned.
- ADP + Reduced thioredoxin → DADP + H2O + Oxidized thioredoxin in the cytosol. Ribonucleoside-diphosphate reductase (ADP) (EC 1.17.4.1), encoded by WP_072744150.1 or WP_072744977.1.
- ATP + DAMP ⇌ ADP + DADP in the cytosol. Deoxyadenylate kinase (EC 2.7.4.3), encoded by WP_072745320.1 or WP_084604200.1.
- GDP + Reduced thioredoxin → DGDP + H2O + Oxidized thioredoxin in the cytosol. Ribonucleoside-diphosphate reductase (GDP) (EC 1.17.4.1), encoded by WP_072744150.1 or WP_072744977.1.
- ATP + DGMP ⇌ ADP + DGDP in the cytosol. Deoxyguanylate kinase (dGMP:ATP) (EC 2.7.4.8), encoded by WP_072744523.1.
- ATP + DGDP ⇌ ADP + DGTP in the cytosol. Nucleoside-diphosphate kinase (ATP:dGDP) (EC 2.7.4.6), no gene assigned.
- DGTP + H2O → DGMP + H+ + Diphosphate in the cytosol. Nucleoside triphosphate pyrophosphorylase (dgtp) (EC 3.6.1.19), encoded by WP_072744658.1.
- DGMP + H2O → Deoxyguanosine + Phosphate in the cytosol. 5'-nucleotidase (dGMP) (EC 3.1.3.89), encoded by WP_072745134.1.
- DGTP + H2O → Deoxyguanosine + Inorganic triphosphate in the cytosol. Nucleoside triphosphate tripolyhydrolase (EC 3.1.5.1), encoded by WP_072743290.1.
- Reduced thioredoxin + UDP → DUDP + H2O + Oxidized thioredoxin in the cytosol. Ribonucleoside-diphosphate reductase (UDP) (EC 1.17.4.1), encoded by WP_072744150.1 or WP_072744977.1.
- ATP + Reduced thioredoxin → DATP + H2O + Oxidized thioredoxin in the cytosol. Ribonucleoside triphosphate reductase  ATP (EC 1.17.4.2), encoded by WP_072743934.1.
- DATP + H+ + H2O → DITP + Ammonium in the cytosol. DATP amine hydrolysis (spontaneous), spontaneous (no gene).
- DITP + H2O → DIMP + H+ + Diphosphate in the cytosol. Nucleoside triphosphate pyrophosphorylase (ditp) (EC 3.6.1.66), encoded by WP_072742522.1 or WP_072744658.1.
- DIMP + H2O → Deoxyinosine + Phosphate in the cytosol. 5'-nucleotidase (dIMP), encoded by WP_072745134.1.
- DATP + H2O → DAMP + H+ + Diphosphate in the cytosol. Nucleoside triphosphate pyrophosphorylase (datp) (EC 3.6.1.19), encoded by WP_072744658.1.
- DAMP + H2O → Deoxyadenosine + Phosphate in the cytosol. 5'-nucleotidase (dAMP) (EC 3.1.3.89), encoded by WP_072745134.1.
- GTP + Reduced thioredoxin → DGTP + H2O + Oxidized thioredoxin in the cytosol. Ribonucleoside triphosphate reductase  GTP (EC 1.17.4.2), encoded by WP_072743934.1.
- CTP + Reduced thioredoxin → DCTP + H2O + Oxidized thioredoxin in the cytosol. Ribonucleoside triphosphate reductase  CTP (EC 1.17.4.2), encoded by WP_072743934.1.
- DCTP + H2O → DCMP + H+ + Diphosphate in the cytosol. Nucleoside triphosphate pyrophosphorylase (dctp) (EC 3.6.1.65), encoded by WP_072744658.1 or WP_072745413.1.
- DCMP + H2O → Deoxycytidine + Phosphate in the cytosol. 5'-nucleotidase (dCMP) (EC 3.1.3.89), encoded by WP_072745134.1.
- Deoxycytidine + H+ + H2O → Deoxyuridine + Ammonium in the cytosol. Deoxycytidine deaminase (EC 3.5.4.5), encoded by WP_072743442.1.